FMN biosynthesis in Kandleria vitulina DSM 20405

Class: Cofactor biosynthesis. Proteins placed by automatic annotation (unreviewed entries).

Sub-pathway: FMN from riboflavin (ATP route)
Step 1 of 1: riboflavin kinase (EC 2.7.1.26); FAD synthase (EC 2.7.7.2). Genes: IV49_GL000768 (A0A0R2HE38)
  riboflavin + ATP = FMN + ADP + H(+) [RHEA:14357]
  FMN + ATP + H(+) = FAD + diphosphate [RHEA:17237]
